Biotin biosynthesis in Campylobacter jejuni subsp. jejuni NCTC 11168 = ATCC 700819

Class: Cofactor biosynthesis. Proteins placed by automatic annotation (unreviewed entries).

Sub-pathway: 7,8-diaminononanoate from 8-amino-7-oxononanoate (SAM route)
Step 1 of 1: adenosylmethionine--8-amino-7-oxononanoate transaminase (EC 2.6.1.62). Genes: bioA (Cj0307, Q0PBK2)
  (8S)-8-amino-7-oxononanoate + S-adenosyl-L-methionine = S-adenosyl-4-methylsulfanyl-2-oxobutanoate + (7R,8S)-7,8-diammoniononanoate [RHEA:16861]
